A KEGG organism pathway
Organism: Theileria orientalis (Eukaryotes > Protists > Alveolates > Apicomplexans)
The steps and any description are KEGG's general ones. This genome's genes are matched to them by orthology.

Reactions
Glycine <=> L-Serine. 5,10-Methylenetetrahydrofolate + Glycine + H2O <=> Tetrahydrofolate + L-Serine (R00945, EC 2.1.2.1). Catalysed by glycine hydroxymethyltransferase: TOT_010000349.
Dihydrolipoylprotein => Lipoylprotein. Dihydrolipoylprotein + NAD+ <=> Lipoylprotein + NADH + H+ (R03815, EC 1.8.1.4). Catalysed by dihydrolipoyl dehydrogenase: TOT_030000617.
2-Phospho-D-glycerate <=> 3-Phospho-D-glycerate (R01518, EC 5.4.2.11). Catalysed by 2,3-bisphosphoglycerate-dependent phosphoglycerate mutase: TOT_040000230.

The pathway described above: Glycine, serine and threonine metabolism - Theileria orientalis
KEGG pathway tot00260
Class: Metabolism > Amino acid metabolism
